A KEGG organism pathway
Organism: Flagellimonas cixiensis (Prokaryotes > Bacteria > Bacteroidota > Flagellimonas)
Genes are placed on KEGG's reference pathway by orthology. The organism may not use every step.
Only part of this genome's gene assignments is listed here.

Reactions
  Taurine => 5-L-Glutamyl-taurine. (5-L-Glutamyl)-peptide + Taurine <=> Peptide + 5-L-Glutamyl-taurine (R01687, EC 2.3.2.2). Catalysed by gamma-glutamyltranspeptidase / glutathione hydrolase: ggt (ABT310_14195).

This pathway is Taurine and hypotaurine metabolism - Flagellimonas cixiensis.
KEGG pathway fcx00430
Class: Metabolism > Metabolism of other amino acids
